5-phospho-alpha-D-ribose 1-diphosphate biosynthesis in Nocardioides seonyuensis

Class: Metabolic intermediate biosynthesis. Proteins placed by automatic annotation (unreviewed entries).

Sub-pathway: 5-phospho-alpha-D-ribose 1-diphosphate from D-ribose 5-phosphate (route I)
Step 1 of 1: ribose-phosphate diphosphokinase (EC 2.7.6.1). Genes: prs (EXE58_03640, A0A4P7IMA3)
  D-ribose 5-phosphate + ATP = 5-phospho-alpha-D-ribose 1-diphosphate + AMP + H(+) [RHEA:15609]
